DNA replication in Cordyceps javanica

Class: Genetic information processing. Proteins placed by automatic annotation (unreviewed entries).

Member: ribonucleoside-diphosphate reductase (EC 1.17.4.1). Genes: IF1G_07035 (A0A545UXI4)
  a 2'-deoxyribonucleoside 5'-diphosphate + [thioredoxin]-disulfide + H2O = a ribonucleoside 5'-diphosphate + [thioredoxin]-dithiol [RHEA:23252]
